# Solute transport > porins > outer membrane porin (OEP21)

Organism: Sorghum bicolor
Source: MapMan bin assignment (PLAZA 5.0)

Genes assigned to this bin (1):
- LOC8056266 (outer envelope pore protein 21, chloroplastic)

Identifier: 24.4.2
Parent bin: Solute transport > porins
